One subsystem of EMBL GEMs Serratia symbiotica type strain CWBI 2 3, a genome-scale metabolic model of Serratia symbiotica type strain CWBI 2 3: 221 reactions and 3 genes.
The model file names no subsystems; reactions are grouped by the subsystem or pathway that their identifiers have in BiGG, VMH, KEGG or MetaCyc, so a group may be only a fragment of its pathway.

- (R)-Propane-1,2-diol [extracellular space] <=> (R)-Propane-1,2-diol [periplasm]. (R)-Propane-1,2-diol transport via diffusion (extracellular to periplasm), encoded by ompC.
- (S)-Propane-1,2-diol [extracellular space] <=> (S)-Propane-1,2-diol [periplasm]. (S)-Propane-1,2-diol transport via diffusion (extracellular to periplasm), encoded by ompC.
- 2',3'-Cyclic AMP [extracellular space] <=> 2',3'-Cyclic AMP [periplasm]. 23cAMP transport via diffusion (extracellular to periplasm), encoded by ompC.
- 2',3'-Cyclic CMP [extracellular space] <=> 2',3'-Cyclic CMP [periplasm]. 23cCMP transport via diffusion (extracellular to periplasm), encoded by ompC.
- 2',3'-Cyclic GMP [extracellular space] <=> 2',3'-Cyclic GMP [periplasm]. 23cGMP transport via diffusion (extracellular to periplasm), encoded by ompC.
- 2',3'-Cyclic UMP [extracellular space] <=> 2',3'-Cyclic UMP [periplasm]. 23cUMP transport via diffusion (extracellular to periplasm), encoded by ompC.
- Meso-2,6-Diaminoheptanedioate [extracellular space] <=> Meso-2,6-Diaminoheptanedioate [periplasm]. Meso-2,6-Diaminoheptanedioate transport via diffusion (extracellular to periplasm), encoded by ompC.
- 3,4-Dihydroxyphenylacetaldehyde [extracellular space] <=> 3,4-Dihydroxyphenylacetaldehyde [periplasm]. Dihydroxyphenylacetaldehyde transport via diffusion (extracellular to periplasm), encoded by ompC.
- 3'-AMP [extracellular space] <=> 3'-AMP [periplasm]. 3AMP transport via diffusion (extracellular to periplasm), encoded by ompC.
- 3'-cmp [extracellular space] <=> 3'-cmp [periplasm]. 3CMP transport via diffusion (extracellular to periplasm), encoded by ompC.
- 3'-GMP [extracellular space] <=> 3'-GMP [periplasm]. 3GMP transport via diffusion (extracellular to periplasm), encoded by ompC.
- 3 Hydroxyphenylacetic acid [extracellular space] <=> 3 Hydroxyphenylacetic acid [periplasm]. 3 hydroxyphenylacetic acid transport via diffusion extracellular to periplasm, encoded by ompC.
- 3-Hydroxypropanoate [extracellular space] <=> 3-Hydroxypropanoate [periplasm]. 3-hydroxypropionate transport via diffusion (extracellular to periplasm), encoded by ompC.
- L-alanine-D-glutamate-meso-2,6-diaminoheptanedioate [extracellular space] <=> L-alanine-D-glutamate-meso-2,6-diaminoheptanedioate [periplasm]. LalaDgluMdap (tripeptide) transport via diffusion (extracellular to periplasm), encoded by ompC.
- 3-Phospho-D-glycerate [extracellular space] <=> 3-Phospho-D-glycerate [periplasm]. 3 Phospho D glycerate transport via diffusion extracellular to periplasm, encoded by ompC.
- 3'-UMP [extracellular space] <=> 3'-UMP [periplasm]. 3UMP transport via diffusion (extracellular to periplasm), encoded by ompC.
- 4-Hydroxyphenylacetaldehyde [extracellular space] <=> 4-Hydroxyphenylacetaldehyde [periplasm]. 4-hydroxyphenylacetaldehyde transport via diffusion (extracellular to periplasm), encoded by ompC.
- L-alanine-D-glutamate-meso-2,6-diaminoheptanedioate-D-alanine [extracellular space] <=> L-alanine-D-glutamate-meso-2,6-diaminoheptanedioate-D-alanine [periplasm]. LalaDgluMdapDala (pentapeptide) transport via diffusion (extracellular to periplasm), encoded by ompC.
- 5-Dehydro-D-gluconate [extracellular space] <=> 5-Dehydro-D-gluconate [periplasm]. 5-Dehydro-D-gluconate transport via diffusion (extracellular to periplasm), encoded by ompC.
- 4-Aminobutanoate [extracellular space] <=> 4-Aminobutanoate [periplasm]. 4-aminobutyrate transport via diffusion (extracellular to periplasm), encoded by ompC.
- Acetoacetate [extracellular space] <=> Acetoacetate [periplasm]. Acetoacetate transport via diffusion (extracellular to periplasm), encoded by ompC.
- Acetaldehyde [extracellular space] <=> Acetaldehyde [periplasm]. Acetaldehyde transport via diffusion (extracellular to periplasm), encoded by ompC.
- N-Acetyl-D-galactosamine 1-phosphate [extracellular space] <=> N-Acetyl-D-galactosamine 1-phosphate [periplasm]. N-acetyl-D-galactosamine 1-phosphate transport via diffusion (extracellular to periplasm), encoded by ompC.
- N-Acetyl-D-glucosamine 1-phosphate [extracellular space] <=> N-Acetyl-D-glucosamine 1-phosphate [periplasm]. N-acetyl-D-glucosamine 1-phosphate transport via diffusion (extracellular to periplasm), encoded by ompC.
- N-Acetyl-D-glucosamine [extracellular space] <=> N-Acetyl-D-glucosamine [periplasm]. N-Acetyl-D-glucosamine transport via diffusion (extracellular to periplasm), encoded by ompC.
- O-Acetyl-L-serine [extracellular space] <=> O-Acetyl-L-serine [periplasm]. O-Acetyl-L-serine transport via diffusion (extracellular to periplasm), encoded by ompC.
- Acetate [extracellular space] <=> Acetate [periplasm]. Acetate transport via diffusion (extracellular to periplasm), encoded by ompC.
- Adenine [extracellular space] <=> Adenine [periplasm]. Adenine transport via diffusion (extracellular to periplasm), encoded by ompC.
- Agmatine [extracellular space] <=> Agmatine [periplasm]. Agmatine transport via diffusion (extracellular to periplasm), encoded by ompC.
- D-Alanyl-D-alanine [extracellular space] <=> D-Alanyl-D-alanine [periplasm]. D-alanyl-D-alanine (DalaDala) transport via diffusion (extracellular to periplasm), encoded by ompC.
- L-Alanine [extracellular space] <=> L-Alanine [periplasm]. L-alanine transport via diffusion (extracellular to periplasm), encoded by ompC.
- Allantoin [extracellular space] <=> Allantoin [periplasm]. Allantoin transport via diffusion (extracellular to periplasm), encoded by ompC.
- N-Acetyl-D-glucosamine(anhydrous)N-Acetylmuramic acid [extracellular space] <=> N-Acetyl-D-glucosamine(anhydrous)N-Acetylmuramic acid [periplasm]. GlcNAc-anhMurNAc transport via diffusion (extracellular to periplasm), encoded by ompC.
- L-Arabinose [extracellular space] <=> L-Arabinose [periplasm]. L-arabinose transport via diffusion (extracellular to periplasm), encoded by ompC.
- L-Arginine [extracellular space] <=> L-Arginine [periplasm]. L-arginine transport via diffusion (extracellular to periplasm), encoded by ompC.
- L-Asparagine [extracellular space] <=> L-Asparagine [periplasm]. L-asparagine transport via diffusion (extracellular to periplasm), encoded by ompC.
- Arsenite [extracellular space] <=> Arsenite [periplasm]. Arsenite transport via diffusion (extracellular to periplasm), encoded by ompC.
- L-Aspartate [extracellular space] <=> L-Aspartate [periplasm]. L-aspartate transport via diffusion (extracellular to periplasm), encoded by ompC.
- Beta-Alanine [extracellular space] <=> Beta-Alanine [periplasm]. Beta-alanine transport via diffusion (extracellular to periplasm), encoded by ompC.
- Butanesulfonate [extracellular space] <=> Butanesulfonate [periplasm]. Butanesulfonate transport via diffusion (extracellular to periplasm), encoded by ompC.
- Butyrate (n-C4:0) [extracellular space] <=> Butyrate (n-C4:0) [periplasm]. Butyrate transport via diffusion (extracellular to periplasm), encoded by ompC.
- Calcium [extracellular space] <=> Calcium [periplasm]. Calcium (Ca+2) transport via diffusion (extracellular to periplasm) (EC 3.6.3.8), encoded by ompC.
- Cadmium [extracellular space] <=> Cadmium [periplasm]. Cadmium (Cd+2) transport via diffusion (extracellular to periplasm), encoded by ompC.
- Cys-Gly [extracellular space] <=> Cys-Gly [periplasm]. L-Cysteinylglycine transport via diffusion (extracellular to periplasm), encoded by ompC.
- Choline [extracellular space] <=> Choline [periplasm]. Choline transport via diffusion (extracellular to periplasm), encoded by ompC.
- N,N'-diacetylchitobiose [extracellular space] <=> N,N'-diacetylchitobiose [periplasm]. Chitobiose transport via diffusion (extracellular to periplasm), encoded by ompC.
- Citrate [extracellular space] <=> Citrate [periplasm]. Citrate transport via diffusion (extracellular to periplasm), encoded by ompC.
- Chloride [extracellular space] <=> Chloride [periplasm]. Chloride (Cl-1) transport via diffusion (extracellular to periplasm), encoded by ompC.
- Chloramphenicol [extracellular space] <=> Chloramphenicol [periplasm]. Chloramphenicol transport via diffusion (extracellular to periplasm), encoded by ompC.
- CO2 [extracellular space] <=> CO2 [periplasm]. CO2 transport via diffusion (extracellular to periplasm), encoded by ompC.
- Co2+ [extracellular space] <=> Co2+ [periplasm]. Cobalt (Co+2) transport via diffusion (extracellular to periplasm), encoded by ompC.
- L-Carnitine [extracellular space] <=> L-Carnitine [periplasm]. L-carnitine transport via diffusion (extracellular to periplasm), encoded by ompC.
- Cu2+ [extracellular space] <=> Cu2+ [periplasm]. Copper (Cu+2) transport via diffusion (extracellular to periplasm), encoded by ompC.
- Cu+ [extracellular space] <=> Cu+ [periplasm]. Copper (Cu+1) transport via diffusion (extracellular to periplasm), encoded by ompC.
- Hydrogen cyanide [extracellular space] <=> Hydrogen cyanide [periplasm]. Cyanide transport via diffusion (extracellular to periplasm), encoded by ompC.
- L-Cysteine [extracellular space] <=> L-Cysteine [periplasm]. L-cysteine transport via diffusion (extracellular to periplasm), encoded by ompC.
- Cytidine [extracellular space] <=> Cytidine [periplasm]. Cytidine transport via diffusion (extracellular to periplasm), encoded by ompC.
- D-Alanine [extracellular space] <=> D-Alanine [periplasm]. D-Alanine transport via diffusion (extracellular to periplasm), encoded by ompC.
- DAMP [extracellular space] <=> DAMP [periplasm]. DAMP transport via diffusion (extracellular to periplasm), encoded by ompC.
- D Arabinose [extracellular space] <=> D Arabinose [periplasm]. D-arabinose transport via diffusion (extracellular to periplasm), encoded by ompC.
- Decanoate (n-C10:0) [extracellular space] <=> Decanoate (n-C10:0) [periplasm]. Decanoate transport via diffusion (extracellular to periplasm), encoded by ompC.
- 2-Dehydro-3-deoxy-D-gluconate [extracellular space] <=> 2-Dehydro-3-deoxy-D-gluconate [periplasm]. 2-dehydro-3-deoxy-D-gluconate transport via diffusion (extracellular to periplasm), encoded by ompC.
- DGMP [extracellular space] <=> DGMP [periplasm]. DGMP transport via diffusion (extracellular to periplasm), encoded by ompC.
- Deoxyguanosine [extracellular space] <=> Deoxyguanosine [periplasm]. Deoxyguanosine transport via diffusion (extracellular to periplasm), encoded by ompC.
- Dihydroxyacetone [extracellular space] <=> Dihydroxyacetone [periplasm]. Dihydroxyacetone transport via diffusion (extracellular to periplasm), encoded by ompC.
- DIMP [extracellular space] <=> DIMP [periplasm]. DIMP transport via diffusion (extracellular to periplasm), encoded by ompC.
- Deoxyinosine [extracellular space] <=> Deoxyinosine [periplasm]. Deoxyinosine transport via diffusion (extracellular to periplasm), encoded by ompC.
- D-Lactate [extracellular space] <=> D-Lactate [periplasm]. D-lactate transport via diffusion (extracellular to periplasm), encoded by ompC.
- Dimethyl sulfoxide [extracellular space] <=> Dimethyl sulfoxide [periplasm]. Dimethyl sulfoxide transport via diffusion (extracellular to periplasm), encoded by ompC.
- Dimethyl sulfide [extracellular space] <=> Dimethyl sulfide [periplasm]. Dimethyl sulfide transport via diffusion (extracellular to periplasm), encoded by ompC.
- Dopamine [extracellular space] <=> Dopamine [periplasm]. Dopamine transport via diffusion (extracellular to periplasm), encoded by ompC.
- Doxorubicin [extracellular space] <=> Doxorubicin [periplasm]. Doxorubicin transport via diffusion (extracellular to periplasm), encoded by ompC.
- Deoxyribose [extracellular space] <=> Deoxyribose [periplasm]. Deoxyribose transport via diffusion extracellular to periplasm, encoded by ompC.
- D-Serine [extracellular space] <=> D-Serine [periplasm]. D-serine transport via diffusion (extracellular to periplasm), encoded by ompC.
- Ethanolamine [extracellular space] <=> Ethanolamine [periplasm]. Ethanolamine transport via diffusion (extracellular), encoded by ompC.
- Ethanol [extracellular space] <=> Ethanol [periplasm]. Ethanol transport via diffusion (extracellular to periplasm), encoded by ompC.
- Formaldehyde [extracellular space] <=> Formaldehyde [periplasm]. Formaldehyde transport via diffusion (extracellular to periplasm), encoded by ompC.
- Fe2+ [extracellular space] <=> Fe2+ [periplasm]. Iron (II) transport via diffusion (extracellular to periplasm), encoded by ompC.
- Fe3+ [extracellular space] <=> Fe3+ [periplasm]. Iron (III) transport via diffusion (extracellular to periplasm), encoded by ompC.
- Formamide [extracellular space] <=> Formamide [periplasm]. Formamide transport via diffusion extracellular to periplasm, encoded by ompC.
- Formate [extracellular space] <=> Formate [periplasm]. Formate transport via diffusion (extracellular to periplasm), encoded by ompC.
- D-Fructose [extracellular space] <=> D-Fructose [periplasm]. D-fructose transport via diffusion (extracellular to periplasm), encoded by ompC.
- D-Fructuronate [extracellular space] <=> D-Fructuronate [periplasm]. D-fructuronate transport via diffusion (extracellular), encoded by ompC.
- Fumarate [extracellular space] <=> Fumarate [periplasm]. Fumarate transport via diffusion (extracellular to periplasm), encoded by ompC.
- Fusidic acid [extracellular space] <=> Fusidic acid [periplasm]. Fusidic acid transport via diffusion (extracellular to periplasm), encoded by ompC.
- D-Glucose 1-phosphate [extracellular space] <=> D-Glucose 1-phosphate [periplasm]. D-glucose 1-phosphate transport via diffusion, encoded by ompC.
- Sn-Glycero-3-phosphocholine [extracellular space] <=> Sn-Glycero-3-phosphocholine [periplasm]. Glycero-3-phosphocholine transport via diffusion (extracellular to periplasm), encoded by ompC.
- Sn-Glycero-3-phosphoethanolamine [extracellular space] <=> Sn-Glycero-3-phosphoethanolamine [periplasm]. Glycero-3-phosphoethanolamine transport via diffusion (extracellular to periplasm), encoded by ompC.
- Glycerophosphoglycerol [extracellular space] <=> Glycerophosphoglycerol [periplasm]. Glycerophoglycerol transport via diffusion (extracellular to periplasm), encoded by ompC.
- Sn-Glycero-3-phospho-1-inositol [extracellular space] <=> Sn-Glycero-3-phospho-1-inositol [periplasm]. Glycero-3-phospho-1-inositol transport via diffusion (extracellular to periplasm), encoded by ompC.
- Glycerophosphoserine [extracellular space] <=> Glycerophosphoserine [periplasm]. Glycerophosphserine transport via diffusion (extracellular to periplasm), encoded by ompC.
- Alpha-D-Galactose 1-phosphate [extracellular space] <=> Alpha-D-Galactose 1-phosphate [periplasm]. D-galactose 1-phosphate transport via diffusion (extracellular to periplasm), encoded by ompC.
- Beta D-Galactose [extracellular space] <=> Beta D-Galactose [periplasm]. Beta D-galactose transport via diffusion (extracellular to periplasm), encoded by ompC.
- D-Galactarate [extracellular space] <=> D-Galactarate [periplasm]. D-galactarte transport via diffusion (extracellular to periplasm), encoded by ompC.
- D-Galactose [extracellular space] <=> D-Galactose [periplasm]. D-galactose transport via diffusion (extracellular to periplasm), encoded by ompC.
- Galactitol [extracellular space] <=> Galactitol [periplasm]. Galactitol transport via diffusion (extracellular to periplasm), encoded by ompC.
- D-Galacturonate [extracellular space] <=> D-Galacturonate [periplasm]. D-galacturonate transport via diffusion (extracellular to periplasm), encoded by ompC.
- GDP [extracellular space] <=> GDP [periplasm]. GDP transport via diffusion (extracellular to periplasm), encoded by ompC.
- D-Gluconate [extracellular space] <=> D-Gluconate [periplasm]. D-gluconate transport via diffusion (extracellular to periplasm), encoded by ompC.
- D-Glucose [extracellular space] <=> D-Glucose [periplasm]. Glucose transport via diffusion (extracellular to periplasm), encoded by ompC.
- D-Glucuronate 1-phosphate [extracellular space] <=> D-Glucuronate 1-phosphate [periplasm]. D-glucuronate 1-phosphate transport via diffusion (extracellular to periplasm), encoded by ompC.
- D-Glucuronate [extracellular space] <=> D-Glucuronate [periplasm]. D-glucuronat transport via diffusion (extracellular to periplasm), encoded by ompC.
- L-Glutamine [extracellular space] <=> L-Glutamine [periplasm]. L-glutamine transport via diffusion (extracellular to periplasm), encoded by ompC.
- L-Glutamate [extracellular space] <=> L-Glutamate [periplasm]. L-glutamate transport via diffusion (extracellular to periplasm), encoded by ompC.
- D-Glyceraldehyde [extracellular space] <=> D-Glyceraldehyde [periplasm]. Glyceraldehyde transport via diffusion (extracellular to periplasm), encoded by ompC.
- Glycine betaine [extracellular space] <=> Glycine betaine [periplasm]. Glycine betaine transport via diffusion (extracellular to periplasm), encoded by ompC.
- Glycerol 2-phosphate [extracellular space] <=> Glycerol 2-phosphate [periplasm]. Glycerol-2-phosphate transport via diffusion (extracellular to periplasm), encoded by ompC.
- Glycerol 3-phosphate [extracellular space] <=> Glycerol 3-phosphate [periplasm]. Glycerol-3-phosphate transport via diffusion (extracellular to periplasm), encoded by ompC.
- (R)-Glycerate [extracellular space] <=> (R)-Glycerate [periplasm]. D-glycerate transport via diffusion (extracellular to periplasm), encoded by ompC.
- Glycolate [extracellular space] <=> Glycolate [periplasm]. Glycolate transport via diffusion (extracellular to periplasm), encoded by ompC.
- Glycerol [extracellular space] <=> Glycerol [periplasm]. Glycerol transport via diffusion (extracellular to periplasm), encoded by ompC.
- Glycine [extracellular space] <=> Glycine [periplasm]. Glycine transport via diffusion (extracellular to periplasm), encoded by ompC.
- GMP [extracellular space] <=> GMP [periplasm]. GMP transport via diffusion (extracellular to periplasm), encoded by ompC.
- Guanosine [extracellular space] <=> Guanosine [periplasm]. Guanosine transport via diffusion (extracellular to periplasm), encoded by ompC.
- Reduced glutathione [extracellular space] <=> Reduced glutathione [periplasm]. Glutathione transport via diffusion (extracellular to periplasm), encoded by ompC.
- GTP [extracellular space] <=> GTP [periplasm]. GTP transport via diffusion (extracellular to periplasm), encoded by ompC.
- Hydrogen peroxide [extracellular space] <=> Hydrogen peroxide [periplasm]. Hydrogen peroxide transport via diffusion (external), encoded by ompC.
- H2O [extracellular space] <=> H2O [periplasm]. H2O transport via diffusion (extracellular to periplasm), encoded by ompC or ompA (can also be spontaneous).
- Hydrogen sulfide [extracellular space] <=> Hydrogen sulfide [periplasm]. H2s transport via diffusion (extracellular to periplasm), encoded by ompC.
- H2 [extracellular space] <=> H2 [periplasm]. Hydrogen transport via diffusion (extracellular to periplasm), encoded by ompC.
- 3-hydroxycinnamic acid [extracellular space] <=> 3-hydroxycinnamic acid [periplasm]. 3-hydroxycinnamic acid transport via diffusion (extracellular to periplasm), encoded by ompC.
- Hg2+ [extracellular space] <=> Hg2+ [periplasm]. Mercury (Hg+2) transport via diffusion (extracellular to periplasm), encoded by ompC.
- L-Histidine [extracellular space] <=> L-Histidine [periplasm]. L-histidine transport via diffusion (extracellular to periplasm), encoded by ompC.
- L-Homoserine [extracellular space] <=> L-Homoserine [periplasm]. L-homoserine transport via diffusion (extracellular to periplasm), encoded by ompC.
- H+ [extracellular space] <=> H+ [periplasm]. Proton transport via diffusion (extracellular to periplasm), encoded by ompC.
- Hexanoate (n-C6:0) [extracellular space] <=> Hexanoate (n-C6:0) [periplasm]. Hexanoate transport via diffusion (extracellular to periplasm), encoded by ompC.
- Hypoxanthine [extracellular space] <=> Hypoxanthine [periplasm]. Hypoxanthine transport via diffusion (extracellular to periplasm), encoded by ompC.
- Isocitrate [extracellular space] <=> Isocitrate [periplasm]. Citrate transport via diffusion extracellular to periplasm, encoded by ompC.
- L-Idonate [extracellular space] <=> L-Idonate [periplasm]. L-idonate transport via diffusion (extracellular to periplasm), encoded by ompC.
- L-Isoleucine [extracellular space] <=> L-Isoleucine [periplasm]. L-isoleucine transport via diffusion (extracellular to periplasm), encoded by ompC.
- IMP [extracellular space] <=> IMP [periplasm]. IMP transport via diffusion (extracellular to periplasm), encoded by ompC.
- Indole [extracellular space] <=> Indole [periplasm]. Indole transport via diffusion (extracellular to periplasm), encoded by ompC.
- Myo-Inositol [extracellular space] <=> Myo-Inositol [periplasm]. Inositol transport via diffusion (extracellular to periplasm), encoded by ompC.
- Isethionic acid [extracellular space] <=> Isethionic acid [periplasm]. Isethionate transport via diffusion (extracellular to periplasm), encoded by ompC.
- Potassium [extracellular space] <=> Potassium [periplasm]. Potassium transport via diffusion (extracellular to periplasm), encoded by ompC.
- L-alanine-D-glutamate [extracellular space] <=> L-alanine-D-glutamate [periplasm]. L-alanyl-D-glutamate transport via diffusion (extracellular to periplasm), encoded by ompC.
- L-alanine-L-glutamate [extracellular space] <=> L-alanine-L-glutamate [periplasm]. L-alanyl-L-glutamate transport via diffusion (extracellular to periplasm), encoded by ompC.
- Lactose [extracellular space] <=> Lactose [periplasm]. Lactose transport via diffusion (extracellular to periplasm), encoded by ompC.
- L-Leucine [extracellular space] <=> L-Leucine [periplasm]. L-leucine transport via diffusion (extracellular to periplasm), encoded by ompC.
- Lipoate [extracellular space] <=> Lipoate [periplasm]. Lipoate transport via diffusion (extracellular to periplasm), encoded by ompC.
- L-Lactate [extracellular space] <=> L-Lactate [periplasm]. L-lactate transport via diffusion (extracellular to periplasm), encoded by ompC.
- L-Lysine [extracellular space] <=> L-Lysine [periplasm]. L-lysine transport via diffusion (extracellular to periplasm), encoded by ompC.
- L-Malate [extracellular space] <=> L-Malate [periplasm]. Malate transport via diffusion (extracellular to periplasm), encoded by ompC.
- 2(alpha-D-Mannosyl)-D-glycerate [extracellular space] <=> 2(alpha-D-Mannosyl)-D-glycerate [periplasm]. 2-O-alpha-mannosyl-D-glycerate transport via diffusion (extracellular to periplasm), encoded by ompC.
- Melibiose [extracellular space] <=> Melibiose [periplasm]. Melibiose transport via diffusion (extracellular to periplasm), encoded by ompC.
- Methanol [extracellular space] <=> Methanol [periplasm]. Methanol transport via diffusion (extracellular to periplasm), encoded by ompC.
- L-Methionine Sulfoxide [extracellular space] <=> L-Methionine Sulfoxide [periplasm]. L-methionine S-oxide diffusion (extracellular), encoded by ompC.
- L-Methionine [extracellular space] <=> L-Methionine [periplasm]. L-methionine transport via diffusion (extracellular to periplasm), encoded by ompC.
- Magnesium [extracellular space] <=> Magnesium [periplasm]. Magnesium (Mg+2) transport via diffusion (extracellular to periplasm), encoded by ompC.
- Minocycline [extracellular space] <=> Minocycline [periplasm]. Minocycline transport via diffusion (extracellular to periplasm), encoded by ompC.
- Mn2+ [extracellular space] <=> Mn2+ [periplasm]. Manganese (Mn+2) transport via diffusion (extracellular to periplasm), encoded by ompC.
- Molybdate [extracellular space] <=> Molybdate [periplasm]. Molybdate transport via diffusion (extracellular to periplasm), encoded by ompC.
- Nitrous oxide [extracellular space] <=> Nitrous oxide [periplasm]. Nitrious oxide transport via diffusion (extracellular to periplasm), encoded by ompC.
- Nicotinate [extracellular space] <=> Nicotinate [periplasm]. Nicotinic acid transport via diffusion (extracellular to periplasm), encoded by ompC.
- Sodium [extracellular space] <=> Sodium [periplasm]. Sodium transport via diffusion (extracellular to periplasm), encoded by ompC.
- Ammonium [extracellular space] <=> Ammonium [periplasm]. Ammonia transport via diffusion (extracellular to periplasm), encoded by ompC (can also be spontaneous).
- Nickel [extracellular space] <=> Nickel [periplasm]. Nickel transport via diffusion (extracellular to periplasm), encoded by ompC.
- NMN [extracellular space] <=> NMN [periplasm]. NMN transport via diffusion (extracellular to periplasm), encoded by ompC.
- Nitrite [extracellular space] <=> Nitrite [periplasm]. Nitrite transport via diffusion (extracellular to periplasm), encoded by ompC.
- Nitrate [extracellular space] <=> Nitrate [periplasm]. Nitrate transport via diffusion (extracellular to periplasm), encoded by ompC.
- Nitric oxide [extracellular space] <=> Nitric oxide [periplasm]. Nitric oxide transport via diffusion (extracellular to periplasm), encoded by ompC.
- O2 [extracellular space] <=> O2 [periplasm]. Oxygen transport via diffusion (extracellular to periplasm), encoded by ompC.
- Oxaloacetate [extracellular space] <=> Oxaloacetate [periplasm]. Oxaloacetate transport via diffusion extracellular to periplasm (EC 5.3.2.2), encoded by ompC.
- Octanoate (n-C8:0) [extracellular space] <=> Octanoate (n-C8:0) [periplasm]. Octanoate transport via diffusion (extracellular to periplasm), encoded by ompC.
- Ornithine [extracellular space] <=> Ornithine [periplasm]. Ornithine transport via diffusion (extracellular to periplasm), encoded by ompC.
- Phenylacetaldehyde [extracellular space] <=> Phenylacetaldehyde [periplasm]. Phenethylacetaldehyde transport via diffusion (extracellular to periplasm), encoded by ompC.
- Phenethylamine [extracellular space] <=> Phenethylamine [periplasm]. Phenethylamine transport via diffusion (extracellular to periplasm), encoded by ompC.
- L-Phenylalanine [extracellular space] <=> L-Phenylalanine [periplasm]. L-phenylalanine transport via diffusion (extracellular to periplasm), encoded by ompC.
- Phosphate [extracellular space] <=> Phosphate [periplasm]. Phosphate transport via diffusion (extracellular to periplasm), encoded by ompC.
- (R)-Pantothenate [extracellular space] <=> (R)-Pantothenate [periplasm]. Pantothenate transport via diffusion (extracellular to periplasm), encoded by ompC.
- Propanal [extracellular space] <=> Propanal [periplasm]. Propanal transport via diffusion (extracellular to periplasm), encoded by ompC.
- Propionate (n-C3:0) [extracellular space] <=> Propionate (n-C3:0) [periplasm]. Propionate transport via diffusion, encoded by ompC.
- Phenylpropanoate [extracellular space] <=> Phenylpropanoate [periplasm]. 3-phenylpropionate transport via diffusion (extracellular to periplasm), encoded by ompC.
- Phosphonate [extracellular space] <=> Phosphonate [periplasm]. Phosphonate transport via diffusion (extracellular to periplasm), encoded by ompC.
- L-Prolinylglycine [extracellular space] <=> L-Prolinylglycine [periplasm]. L-Prolinylglycine transport via diffusion (extracellular to periplasm), encoded by ompC.
- L-Proline [extracellular space] <=> L-Proline [periplasm]. L-proline transport via diffusion (extracellular to periplasm), encoded by ompC.
- Putrescine [extracellular space] <=> Putrescine [periplasm]. Putrescine transport via diffusion (extracellular to periplasm), encoded by ompC.
- Pyridoxamine [extracellular space] <=> Pyridoxamine [periplasm]. Pyridoxamine transport via diffusion (extracellular), encoded by ompC.
- Pyruvate [extracellular space] <=> Pyruvate [periplasm]. Pyruvate transport via diffusion (extracellular to periplasm), encoded by ompC.
- Quinate [extracellular space] <=> Quinate [periplasm]. Quinate transport via diffusion (extracellular to periplasm), encoded by ompC.
- Alpha-D-Ribose 5-phosphate [extracellular space] <=> Alpha-D-Ribose 5-phosphate [periplasm]. Ribose 5-phosphate transport via diffusion (extracellular to periplasm), encoded by ompC.
- Raffinose [extracellular space] <=> Raffinose [periplasm]. Raffinose transport transport via diffusion extracellular to periplasm, encoded by ompC.
- D-Ribose [extracellular space] <=> D-Ribose [periplasm]. Ribose transport via diffusion (extracellular to periplasm), encoded by ompC.
- D-Sorbitol [extracellular space] <=> D-Sorbitol [periplasm]. D-sorbitol transport via diffusion (extracellular to periplasm), encoded by ompC.
- L-Serine [extracellular space] <=> L-Serine [periplasm]. L-serine transport via diffusion (extracellular to periplasm), encoded by ompC.
- Shikimate [extracellular space] <=> Shikimate [periplasm]. Shikimate transport via diffusion (extracellular to periplasm), encoded by ompC.
- Sulfite [extracellular space] <=> Sulfite [periplasm]. Sulfite transport via diffusion (extracellular to periplasm), encoded by ompC.
- Sulfate [extracellular space] <=> Sulfate [periplasm]. Sulfate transport via diffusion (extracellular to periplasm), encoded by ompC.
- Spermidine [extracellular space] <=> Spermidine [periplasm]. Spermidine transport via diffusion (extracellular to periplasm), encoded by ompC.
- Succinate [extracellular space] <=> Succinate [periplasm]. Succinate transport via diffusion (extracellular to periplasm), encoded by ompC.
- Sucrose [extracellular space] <=> Sucrose [periplasm]. Sucrose transport transport via diffusion (extracellular to periplasm), encoded by ompC.
- Sucrose [periplasm] => Sucrose [cytosol]. Sucrose transport via permease, encoded by tmaR.
- D-tartrate [extracellular space] <=> D-tartrate [periplasm]. D-tartrate transport via diffusion (extracellular to periplasm), encoded by ompC.
- L-tartrate [extracellular space] <=> L-tartrate [periplasm]. Tartrate transport via diffusion (extracellular to periplasm), encoded by ompC.
- Taurine [extracellular space] <=> Taurine [periplasm]. Taurine transport via diffusion (extracellular to periplasm), encoded by ompC.
- Thiocyanate [extracellular space] <=> Thiocyanate [periplasm]. Thiocyanate transport via diffusion (extracellular to periplasm), encoded by ompC.
- Tetrathionate [extracellular space] <=> Tetrathionate [periplasm]. Tetrathionate transport via diffusion extracellular to periplasm, encoded by ompC.
- Thymidine [extracellular space] <=> Thymidine [periplasm]. Thymidine transport via diffusion (extracellular to periplasm), encoded by ompC.
- Thiamin [extracellular space] <=> Thiamin [periplasm]. Thiamine transport via diffusion (extracellular to periplasm), encoded by ompC.
- L-Threonine [extracellular space] <=> L-Threonine [periplasm]. L-threonine transport via diffusion (extracellular to periplasm), encoded by ompC.
- Thymine [extracellular space] <=> Thymine [periplasm]. Thymine transport via diffusion (extracellular to periplasm), encoded by ompC.
- Trimethylamine N-oxide [extracellular space] <=> Trimethylamine N-oxide [periplasm]. Trimethylamine N-oxide transport via diffusion (extracellular to periplasm), encoded by ompC.
- Trimethylamine [extracellular space] <=> Trimethylamine [periplasm]. Trimethylamine transport via diffusion (extracellular to periplasm), encoded by ompC.
- Trehalose [extracellular space] <=> Trehalose [periplasm]. Trehalose transport via diffusion (extracellular to periplasm), encoded by ompC.
- L-Tryptophan [extracellular space] <=> L-Tryptophan [periplasm]. L-tryptophan transport via diffusion (extracellular to periplasm), encoded by ompC.
- Thiosulfate [extracellular space] <=> Thiosulfate [periplasm]. Thiosulfate transport via diffusion (extracellular to periplasm), encoded by ompC.
- Tetracycline [extracellular space] <=> Tetracycline [periplasm]. Tetracycline transport via diffusion (extracellular to periplasm), encoded by ompC.
- Tyramine [extracellular space] <=> Tyramine [periplasm]. Tyramine transport via diffusion (extracellular to periplasm), encoded by ompC.
- L-Tyrosine [extracellular space] <=> L-Tyrosine [periplasm]. L-tyrosine transport via diffusion (extracellular to periplasm), encoded by ompC.
- UDP-N-acetyl-D-glucosamine [extracellular space] <=> UDP-N-acetyl-D-glucosamine [periplasm]. UDP-N-acetyl-D-glucosamine transport via diffusion (extracellular to periplasm), encoded by ompC.
- UDP-N-acetyl-D-galactosamine [extracellular space] <=> UDP-N-acetyl-D-galactosamine [periplasm]. UDP-N-acetyl-D-galactosamine transport via diffusion (extracellular to periplasm), encoded by ompC.
- UDPgalactose [extracellular space] <=> UDPgalactose [periplasm]. UDPgalactose transport via diffusion (extracellular to periplasm), encoded by ompC.
- UDP-D-glucuronate [extracellular space] <=> UDP-D-glucuronate [periplasm]. UDP-D-glucuronate transport via diffusion (extracellular to periplasm), encoded by ompC.
- UDPglucose [extracellular space] <=> UDPglucose [periplasm]. UDPglucose transport via diffusion (extracellular to periplasm), encoded by ompC.
- UMP [extracellular space] <=> UMP [periplasm]. UMP transport via diffusion (extracellular to periplasm), encoded by ompC.
- Urea [extracellular space] <=> Urea [periplasm]. Urea transport via diffusion (extracellular to periplasm), encoded by ompC.
- L-Valine [extracellular space] <=> L-Valine [periplasm]. L-valine transport via diffusion (extracellular to periplasm), encoded by ompC.
- Xanthine [extracellular space] <=> Xanthine [periplasm]. Xanthine transport via diffusion (extracellular to periplasm), encoded by ompC.
- Xanthosine [extracellular space] <=> Xanthosine [periplasm]. Xanthosine transport via diffusion (extracellular to periplasm), encoded by ompC.
- D-Xylose [extracellular space] <=> D-Xylose [periplasm]. D-xylose transport via diffusion (extracellular to periplasm), encoded by ompC.
- Zinc [extracellular space] <=> Zinc [periplasm]. Zinc (Zn+2) transport via diffusion (extracellular to periplasm), encoded by ompC.

Subsystem: Transport, Outer Membrane Porin